Organism: Schrenkiella parvula
Source: MapMan bin assignment (PLAZA 5.0)

Methylated binding component SUVH1/3 (2):
Sp5g28060, Sp6g37860

Chaperone component DNAJ1/2 (3):
Sp2g13160, Sp2g27450, Sp6g33810

MapMan bin: Chromatin organisation > DNA methylation > RNA-directed DNA methylation (RdDM) pathway > downstream SUVH-DNAJ methylation reader complex
Identifier: 12.5.1.16
Parent bin: Chromatin organisation > DNA methylation > RNA-directed DNA methylation (RdDM) pathway
Child terms with annotated genes: Chromatin organisation > DNA methylation > RNA-directed DNA methylation (RdDM) pathway > downstream SUVH-DNAJ methylation reader complex > methylated DNA binding component SUVH1/3 (2); Chromatin organisation > DNA methylation > RNA-directed DNA methylation (RdDM) pathway > downstream SUVH-DNAJ methylation reader complex > chaperone component DNAJ1/2 (3)
